Organism: Coffea canephora
Source: MapMan bin assignment (PLAZA 5.0)

Genes assigned to this bin (1):
- Cc02_g07420

MapMan bin: RNA processing > mRNA silencing > miRNA pathway > miRNA uridylation and cytidylation > uridylyltransferase (HESO1)
Identifier: 16.9.2.9.1
Parent bin: RNA processing > mRNA silencing > miRNA pathway > miRNA uridylation and cytidylation
